One subsystem of Chlorella Ohadii GEM (fayazsoleymani/c_ohadii_GEM), a genome-scale metabolic model of Chlorella ohadii: 4 reactions and 7 genes.
The model file names no subsystems; reactions are grouped by the subsystem or pathway that their identifiers have in BiGG, VMH, KEGG or MetaCyc, so a group may be only a fragment of its pathway.

reaction | equation | compartment | EC | gene rule | PMID
acetyl-CoA carboxylase;biotin carboxylase;acetyl/propionyl-coa carboxylase alpha chain;acetyl-CoA carboxyltransferase;acetyl CoA carboxytransferase;acetyl-CoA carboxytransferase | carboxybiotin-L-lysine-in-BCCP-dimers + acetyl-CoA => biotin-L-lysine-in-BCCP-dimers + malonyl-CoA | chloroplast | 2.1.3.15 | KAI7838526.1 | -
malonic semialdehyde reductase;malonate semialdehyde reductase;3-hydroxypropionate:NADP+ oxidoreductase | H+ [chloroplast] + NADPH [chloroplast] + 3-oxopropanoate [chloroplast] + 3.77234e-05 prot_KAI7846072.1 [0] => NADP+ [chloroplast] + 3-hydroxypropanoate [chloroplast] | several | 1.1.1.298 | KAI7841898.1 | -
beta-carbonic anhydrase;carbonate dehydratase | CO2 + H2O => H+ + hydrogencarbonate | cytoplasm | 4.2.1.1 | KAI7838875.1 or KAI7839446.1 or KAI7846013.1 or KAI7846014.1 | -
biotin carboxylase | ATP + hydrogencarbonate + biotin-L-lysine-in-BCCP-dimers => phosphate + H+ + ADP + carboxybiotin-L-lysine-in-BCCP-dimers | cytoplasm | 6.3.4.14 | KAI7841628.1 | -

Subsystem: glyoxylate assimilation